Glycolysis / Gluconeogenesis - Mucilaginibacter gotjawali
KEGG pathway mgot00010
Organism: Mucilaginibacter gotjawali (Prokaryotes > Bacteria > Bacteroidota > Mucilaginibacter)
Genes are placed on KEGG's reference pathway by orthology. The organism may not use every step.
Class: Metabolism > Carbohydrate metabolism

## Glycolysis (Embden-Meyerhof pathway), glucose => pyruvate (module M00001, partly present)
1) alpha-D-Glucose => alpha-D-Glucose 6-phosphate. ATP + alpha-D-Glucose <=> ADP + alpha-D-Glucose 6-phosphate (R01786, EC 2.7.1.2). Catalysed by glucokinase: glcK (MgSA37_03178).
2) alpha-D-Glucose 6-phosphate <=> D-Fructose 6-phosphate. Reaction R13199. No gene is listed for this step.
3) D-Fructose 6-phosphate => D-Fructose 1,6-bisphosphate. ATP + D-Fructose 6-phosphate <=> ADP + D-Fructose 1,6-bisphosphate (R00756, EC 2.7.1.11). Catalysed by 6-phosphofructokinase 1: pfkA_1 (MgSA37_01556); 6-phosphofructokinase 2: pfkB (MgSA37_03233).
4) D-Fructose 1,6-bisphosphate <=> Glycerone phosphate + D-Glyceraldehyde 3-phosphate (R01068, EC 4.1.2.13). Catalysed by fructose-bisphosphate aldolase, class I: fda (MgSA37_01085); fructose-bisphosphate aldolase, class II: fbaA (MgSA37_03459).
5) Glycerone phosphate <=> D-Glyceraldehyde 3-phosphate. D-Glyceraldehyde 3-phosphate <=> Glycerone phosphate (R01015, EC 5.3.1.1). Catalysed by triosephosphate isomerase (TIM): tpiA (MgSA37_02103).
6) D-Glyceraldehyde 3-phosphate <=> 3-Phospho-D-glyceroyl phosphate. D-Glyceraldehyde 3-phosphate + Orthophosphate + NAD+ <=> 3-Phospho-D-glyceroyl phosphate + NADH + H+ (R01061, EC 1.2.1.12). Catalysed by glyceraldehyde 3-phosphate dehydrogenase (phosphorylating): gap_1 (MgSA37_00054), gapA (MgSA37_01554).
7) 3-Phospho-D-glyceroyl phosphate <=> 3-Phospho-D-glycerate. Reaction R01512. No gene is listed for this step.
8) 3-Phospho-D-glycerate <=> 2-Phospho-D-glycerate. 2-Phospho-D-glycerate <=> 3-Phospho-D-glycerate (R01518, EC 5.4.2.11, 5.4.2.12). Catalysed by 2,3-bisphosphoglycerate-dependent phosphoglycerate mutase: gpmA (MgSA37_02924); 2,3-bisphosphoglycerate-independent phosphoglycerate mutase: gpmI (MgSA37_01332).
9) 2-Phospho-D-glycerate <=> Phosphoenolpyruvate. 2-Phospho-D-glycerate <=> Phosphoenolpyruvate + H2O (R00658, EC 4.2.1.11). Catalysed by enolase 1/2/3: eno (MgSA37_04086).
10) Phosphoenolpyruvate => Pyruvate. ATP + Pyruvate <=> ADP + Phosphoenolpyruvate (R00200, EC 2.7.1.40). Catalysed by pyruvate kinase: pyk_1 (MgSA37_01739).

## Gluconeogenesis, oxaloacetate => fructose-6P (module M00003, partly present)
1) Oxaloacetate => Phosphoenolpyruvate. ATP + Oxaloacetate <=> ADP + Phosphoenolpyruvate + CO2 (R00341, EC 4.1.1.49). Catalysed by phosphoenolpyruvate carboxykinase (ATP): pckA (MgSA37_04405).
2) Phosphoenolpyruvate <=> 2-Phospho-D-glycerate. Reaction R00658 (eno), as in step 9 of module M00001.
3) 2-Phospho-D-glycerate <=> 3-Phospho-D-glycerate. Reaction R01518 (gpmA, gpmI), as in step 8 of module M00001.
4) 3-Phospho-D-glycerate <=> 3-Phospho-D-glyceroyl phosphate. Reaction R01512. No gene is listed for this step.
5) 3-Phospho-D-glyceroyl phosphate <=> D-Glyceraldehyde 3-phosphate. Reaction R01061 (gap_1, gapA), as in step 6 of module M00001.
6) D-Glyceraldehyde 3-phosphate <=> Glycerone phosphate. Reaction R01015 (tpiA), as in step 5 of module M00001.
7) Glycerone phosphate + D-Glyceraldehyde 3-phosphate <=> D-Fructose 1,6-bisphosphate. Reaction R01068 (fda, fbaA), as in step 4 of module M00001.
8) D-Fructose 1,6-bisphosphate => D-Fructose 6-phosphate. D-Fructose 1,6-bisphosphate + H2O <=> D-Fructose 6-phosphate + Orthophosphate (R00762, EC 3.1.3.11). Catalysed by fructose-1,6-bisphosphatase I: fbp (MgSA37_01880).

## Further reactions
- Pyruvate <=> Acetyl-CoA. 2 Reduced ferredoxin + Acetyl-CoA + CO2 + 2 H+ <=> 2 Oxidized ferredoxin + Pyruvate + CoA (R01196, EC 1.2.7.11). Catalysed by 2-oxoglutarate/2-oxoacid ferredoxin oxidoreductase subunit alpha: korA (MgSA37_01367); 2-oxoglutarate/2-oxoacid ferredoxin oxidoreductase subunit beta: korB (MgSA37_01368).
- Pyruvate + Thiamin diphosphate => 2-(alpha-Hydroxyethyl)thiamine diphosphate. Pyruvate + Thiamin diphosphate <=> 2-(alpha-Hydroxyethyl)thiamine diphosphate + CO2 (R00014, EC 1.2.4.1). Catalysed by pyruvate dehydrogenase E1 component subunit beta: bfmBAB_2 (MgSA37_00448).
- 2-(alpha-Hydroxyethyl)thiamine diphosphate + Enzyme N6-(lipoyl)lysine <=> [Dihydrolipoyllysine-residue acetyltransferase] S-acetyldihydrolipoyllysine + Thiamin diphosphate (R03270, EC 1.2.4.1). Catalysed by pyruvate dehydrogenase E1 component subunit beta: bfmBAB_2.
- Enzyme N6-(dihydrolipoyl)lysine <=> Enzyme N6-(lipoyl)lysine. Enzyme N6-(dihydrolipoyl)lysine + NAD+ <=> Enzyme N6-(lipoyl)lysine + NADH + H+ (R07618, EC 1.8.1.4). Catalysed by dihydrolipoyl dehydrogenase: lpd (MgSA37_01859).
- alpha-D-Glucose <=> beta-D-Glucose (R01602, EC 5.1.3.3). Catalysed by aldose 1-epimerase: mro_1 (MgSA37_02324), mro_2 (MgSA37_03490).
- beta-D-Glucose => beta-D-Glucose 6-phosphate. ATP + beta-D-Glucose <=> ADP + beta-D-Glucose 6-phosphate (R01600, EC 2.7.1.2). Catalysed by glucokinase: glcK.
- Pyruvate <=> Phosphoenolpyruvate. ATP + Pyruvate + H2O <=> AMP + Phosphoenolpyruvate + Orthophosphate (R00199, EC 2.7.9.2). Catalysed by pyruvate, water dikinase: ppsA (MgSA37_03237).
- Acetaldehyde <=> Acetate. Acetaldehyde + NADP+ + H2O <=> Acetate + NADPH + H+ (R00711, EC 1.2.1.-). Catalysed by aldehyde dehydrogenase: acoD (MgSA37_01631).
- Ethanol <=> Acetaldehyde. Ethanol + NADP+ <=> Acetaldehyde + NADPH + H+ (R00746, EC 1.1.1.2). Catalysed by alcohol dehydrogenase (NADP+): adhC2 (MgSA37_01835).
- Ethanol <=> Acetaldehyde. Ethanol + NAD+ <=> Acetaldehyde + NADH + H+ (R00754, EC 1.1.1.1). Catalysed by acetaldehyde dehydrogenase / alcohol dehydrogenase: adhE (MgSA37_02959); alcohol dehydrogenase, propanol-preferring: adhT_2 (MgSA37_00927).
- D-Glucose 1-phosphate => alpha-D-Glucose. D-Glucose 1-phosphate + H2O <=> alpha-D-Glucose + Orthophosphate (R00947, EC 3.1.3.10). Catalysed by glucose-1-phosphatase: yihX (MgSA37_01924).
- D-Glucose 1-phosphate <=> alpha-D-Glucose 6-phosphate (R00959, EC 5.4.2.2). Catalysed by phosphoglucomutase: pgcA (MgSA37_01690).
